A KEGG organism pathway
Organism: Flavobacterium nakdongense (Prokaryotes > Bacteria > Bacteroidota > Flavobacterium)
The steps and any description are KEGG's general ones. This genome's genes are matched to them by orthology.
Only part of this genome's gene assignments is listed here.

## Reactions
- GTP => 2,5-Diamino-6-(5-phospho-D-ribosylamino)pyrimidin-4(3H)-one. GTP + 4 H2O <=> Formate + 2,5-Diamino-6-(5-phospho-D-ribosylamino)pyrimidin-4(3H)-one + 2 Orthophosphate (R00425, EC 3.5.4.25). Catalysed by 3,4-dihydroxy 2-butanone 4-phosphate synthase / GTP cyclohydrolase II: ribB (RF683_04015).
- 2,5-Diamino-6-(5-phospho-D-ribosylamino)pyrimidin-4(3H)-one => 5-Amino-6-(5'-phosphoribosylamino)uracil. 2,5-Diamino-6-(5-phospho-D-ribosylamino)pyrimidin-4(3H)-one + H2O <=> 5-Amino-6-(5'-phosphoribosylamino)uracil + Ammonia (R03459, EC 3.5.4.26). Catalysed by diaminohydroxyphosphoribosylaminopyrimidine deaminase / 5-amino-6-(5-phosphoribosylamino)uracil reductase: ribD (RF683_07535).
- 5-Amino-6-(5'-phosphoribosylamino)uracil => 5-Amino-6-(5'-phospho-D-ribitylamino)uracil. 5-Amino-6-(5'-phospho-D-ribitylamino)uracil + NADP+ <=> 5-Amino-6-(5'-phosphoribosylamino)uracil + NADPH + H+ (R03458, EC 1.1.1.193). Catalysed by diaminohydroxyphosphoribosylaminopyrimidine deaminase / 5-amino-6-(5-phosphoribosylamino)uracil reductase: ribD.
- D-Ribulose 5-phosphate => L-3,4-Dihydroxybutan-2-one 4-phosphate. D-Ribulose 5-phosphate <=> L-3,4-Dihydroxybutan-2-one 4-phosphate + Formate (R07281, EC 4.1.99.12). Catalysed by 3,4-dihydroxy 2-butanone 4-phosphate synthase / GTP cyclohydrolase II: ribB.
- 5-Amino-6-(1-D-ribitylamino)uracil + L-3,4-Dihydroxybutan-2-one 4-phosphate => 6,7-Dimethyl-8-(D-ribityl)lumazine. 5-Amino-6-(1-D-ribitylamino)uracil + L-3,4-Dihydroxybutan-2-one 4-phosphate <=> 6,7-Dimethyl-8-(D-ribityl)lumazine + 2 H2O + Orthophosphate (R04457, EC 2.5.1.78). Catalysed by 6,7-dimethyl-8-ribityllumazine synthase: ribH (RF683_02665).

The pathway described above: Riboflavin metabolism - Flavobacterium nakdongense
KEGG pathway fnd00740
Class: Metabolism > Metabolism of cofactors and vitamins
